Methionine biosynthesis II

Organism: Prunus avium
Source: Plant Reactome R-PAV-1119400; GO: L-methionine biosynthetic process (GO:0071265)

Inferred computationally, by protein orthology, from the curated rice pathway; names of forms and residue numbers follow that pathway's proteins.

Parent pathway: Amino acid biosynthesis

Steps, following the curated links (steps without a link are placed after those that make their inputs):

Step 1. cystathionine beta-lyase
Inputs: H2O + CYSTA
Outputs: L-homocysteine + NH3 + PYR
Compartment: plastid stroma
Enzyme or catalyst: aminotransferase (LOC_OS11G35040.1) [cytosol]
Where:
  CYSTA = cystathionine
  PYR = pyruvate
  aminotransferase (LOC_OS11G35040.1) = any of Homologues of aminotransferase / tyrosine transaminase, TAT7, Pav_sc0001818.1_g050.1.mk
  Homologues of aminotransferase / tyrosine transaminase = any of LOC110746789, TAT7
Followed by: step 2, step 3

Step 2. 5-methyltetrahydropteroyltriglutamate--homocysteine S-methyltransferase
Inputs: LHCYS + 5-methyltetrahydropteroyltri-L-glutamate
Outputs: L-Met + tetrahydropteroyltri-L-glutamate
Compartment: cytosol
Enzyme or catalyst: Homologues of 5-methyltetrahydropteroyltriglutamate--homocysteine methyltransferase (LOC_OS12G42876.1), 5-methyltetrahydropteroyltriglutamate-homocysteine S-methyltransferase activity (EC 2.1.1.14)
Where:
  LHCYS = L-homocysteine
  5-methyltetrahydropteroyltri-L-glutamate = 5-methyltetrahydropteroyltri-L-glutamic acid
  L-Met = L-methionine zwitterion
  tetrahydropteroyltri-L-glutamate = tetrahydropteroyltri-L-glutamic acid
  Homologues of 5-methyltetrahydropteroyltriglutamate--homocysteine methyltransferase (LOC_OS12G42876.1) = any of LOC110774410, LOC110766236
Follows, from another pathway: Adenosylhomocysteinase (in S-adenosyl-L-methionine cycle)
Leads on, in another pathway, to: Methionine adenosyltransferase (in Methionine salvage pathway)

Step 3. S-methyl-L-methionine+L-homocysteine->L-methionine
Inputs: LHCYS + SMM
Outputs: L-Met
Compartment: cytosol
Enzyme or catalyst: homocysteine S-methyltransferase, S-adenosylmethionine-homocysteine S-methyltransferase activity (EC 2.1.1.10)
Where:
  SMM = S-methyl-L-methionine zwitterion
  homocysteine S-methyltransferase = any of HMT-1, Homologues of homocysteine S-methyltransferase protein (LOC_OS12G41390.1)
  Homologues of homocysteine S-methyltransferase protein (LOC_OS12G41390.1) = any of Pav_sc0001539.1_g280.1.mk, HMT2
Follows, from another pathway: Methionine S-methyltransferase (in S-methylmethionine cycle)
Leads on, in another pathway, to: Methionine S-methyltransferase (in S-methylmethionine cycle)

Step 4. homoserine kinase
Inputs: homoserine + ATP
Outputs: O-phospho-L-homoserine + ADP
Compartment: plastid stroma
Enzyme or catalyst: HSK [cytosol], homoserine kinase activity (EC 2.7.1.39)
Where:
  homoserine = L-homoserine
Follows, from another pathway: homoserine dehydrogenase (in Homoserine biosynthesis)
Leads on, in another pathway, to: threonine synthase (in Threonine biosynthesis from homoserine)

Step 5. homocysteine S-methyltransferase
Inputs: LHCYS + AdoMet
Outputs: AdoHcy + L-Met
Compartment: cytosol
Enzyme or catalyst: homocysteine S-methyltransferase
Where:
  AdoMet = S-adenosyl-L-methionine zwitterion
  AdoHcy = S-adenosyl-L-homocysteine zwitterion

Participating genes (9): HMT-1, HMT2, HSK, LOC110746789, LOC110766236, LOC110774410, Pav_sc0001539.1_g280.1.mk, Pav_sc0001818.1_g050.1.mk, TAT7